Phospholipid biosynthesis in Caldilinea aerophila DSM 14535 NBRC 104270

Genome GCF_000281175.1 (Chloroflexota); 4 of 8 orthologous groups present.

- PlsC, 1-acyl-sn-glycerol-3-phosphate acyltransferase (COG0204; EC 2.3.1.51): CLDAP_RS12365 (WP_014433729.1, 234 aa), CLDAP_RS21315 (WP_052317560.1, 228 aa)
- CdsA, CDP-diglyceride synthetase (COG0575; EC 2.7.7.41): CLDAP_RS21840 (WP_014435375.1, 288 aa)
- Cls, Phosphatidylserine/phosphatidylglycerophosphate/cardiolipin synthase (COG1502; EC 2.7.8.8): CLDAP_RS05045 (WP_014432281.1, 657 aa), CLDAP_RS07655 (WP_014432778.1, 530 aa)
- PgsA, Phosphatidylglycerophosphate synthase (COG0558; EC 2.7.8.5): CLDAP_RS09490 (WP_014433145.1, 202 aa), CLDAP_RS19440 (WP_014435158.1, 195 aa), CLDAP_RS20785 (WP_014432036.1, 383 aa), CLDAP_RS20945 (WP_014432461.1, 200 aa)
Not found in this genome: PlsB (COG2937), Psd (COG0688), PgpA (COG1267), PgpB (COG0671)
